One subsystem of AGORA2 Proteus vulgaris CSUR P1868, a genome-scale metabolic model of Proteus vulgaris CSUR P1868, version 2.01: 23 reactions and 27 genes.
Reactions are grouped by the subsystem they have in other AGORA2 strains.

reaction | equation | compartment | EC | gene rule | PMID
Deoxyribokinase | ATP + 2-deoxy-D-ribose => 2-deoxy-D-ribose 5-phosphate(2-) + ADP + H+ | cytoplasm | 2.7.1.15 | Proteus_vulgaris_CSUR_P1868__.RAST.CDS.1791 or Proteus_vulgaris_CSUR_P1868__.RAST.CDS.3930 or Proteus_vulgaris_CSUR_P1868__.RAST.CDS.2087 or Proteus_vulgaris_CSUR_P1868__.RAST.CDS.233 or Proteus_vulgaris_CSUR_P1868__.RAST.CDS.1925 | -
2-Deoxy-D-ribose-5-phosphate acetaldehyde-lyase | 2-deoxy-D-ribose 5-phosphate(2-) <=> Acetaldehyde + Glyceraldehyde 3-phosphate | cytoplasm | 4.1.2.4 | Proteus_vulgaris_CSUR_P1868__.RAST.CDS.1298 or Proteus_vulgaris_CSUR_P1868__.RAST.CDS.1926 | -
2-dehydro-3-deoxy-D-gluconate-6-phosphate | 2-Dehydro-3-deoxy-D-gluconate 6-phosphate <=> Glyceraldehyde 3-phosphate + Pyruvate | cytoplasm | 4.1.2.14 | (Proteus_vulgaris_CSUR_P1868__.RAST.CDS.3704 or Proteus_vulgaris_CSUR_P1868__.RAST.CDS.1696) and (Proteus_vulgaris_CSUR_P1868__.RAST.CDS.1696 or Proteus_vulgaris_CSUR_P1868__.RAST.CDS.3704) | -
Transaldolase | Glyceraldehyde 3-phosphate + Sedoheptulose 7-phosphate <=> D-Erythrose 4-phosphate + D-Fructose 6-phosphate | cytoplasm | 2.2.1.2 | Proteus_vulgaris_CSUR_P1868__.RAST.CDS.1880 or Proteus_vulgaris_CSUR_P1868__.RAST.CDS.1387 | -
Sedoheptulose 1,7-bisphosphate D-glyceraldehyde-3-phosphate-lyase | Sedoheptulose 1,7-bisphosphate <=> Dihydroxyacetone phosphate + D-Erythrose 4-phosphate | cytoplasm | 4.1.2.13 | Proteus_vulgaris_CSUR_P1868__.RAST.CDS.3366 or Proteus_vulgaris_CSUR_P1868__.RAST.CDS.631 | -
Transketolase | D-Erythrose 4-phosphate + D-xylulose 5-phosphate(2-) <=> D-Fructose 6-phosphate + Glyceraldehyde 3-phosphate | cytoplasm | 2.2.1.1 | Proteus_vulgaris_CSUR_P1868__.RAST.CDS.3369 | -
Transketolase | alpha-D-Ribose 5-phosphate + D-xylulose 5-phosphate(2-) <=> Glyceraldehyde 3-phosphate + Sedoheptulose 7-phosphate | cytoplasm | 2.2.1.1 | Proteus_vulgaris_CSUR_P1868__.RAST.CDS.3369 | -
ATPSedoheptulose 7-phosphate 1-phosphotransferase | ATP + Sedoheptulose 7-phosphate => ADP + H+ + Sedoheptulose 1,7-bisphosphate | cytoplasm | 2.7.1.11 | Proteus_vulgaris_CSUR_P1868__.RAST.CDS.3274 | -
2-Deoxy-D-Ribose 1-Phosphate 1, 5-Phosphomutase Ec:5.4.2.7 | 2-Deoxy-D-ribose 1-phosphate <=> 2-deoxy-D-ribose 5-phosphate(2-) | cytoplasm | 5.4.2.7 | Proteus_vulgaris_CSUR_P1868__.RAST.CDS.1296 | -
beta-D-Glucose-6-phosphateNADP+ 1-oxoreductase | beta-D-glucose 6-phosphate + NADP+ <=> 6-phospho-D-glucono-1,5-lactone + H+ + NADPH | cytoplasm | 1.1.1.49 | Proteus_vulgaris_CSUR_P1868__.RAST.CDS.327 | -
6-Phosphogluconolactonase | 6-phospho-D-glucono-1,5-lactone + H2O => 6-Phospho-D-gluconate + H+ | cytoplasm | 3.1.1.31 | Proteus_vulgaris_CSUR_P1868__.RAST.CDS.3186 | -
6-phosphogluconate dehydratase | 6-Phospho-D-gluconate => 2-Dehydro-3-deoxy-D-gluconate 6-phosphate + H2O | cytoplasm | 4.2.1.12 | Proteus_vulgaris_CSUR_P1868__.RAST.CDS.3703 | -
Phosphogluconate Dehydrogenase | 6-Phospho-D-gluconate + NADP+ => CO2 + NADPH + D-ribulose 5-phosphate(2-) | cytoplasm | 1.1.1.351, 1.1.1.44 | Proteus_vulgaris_CSUR_P1868__.RAST.CDS.2203 | -
Ribulose 5-Phosphate 3-Epimerase | D-ribulose 5-phosphate(2-) <=> D-xylulose 5-phosphate(2-) | cytoplasm | 5.1.3.1 | Proteus_vulgaris_CSUR_P1868__.RAST.CDS.1252 | -
Ribose-5-Phosphate Isomerase | alpha-D-Ribose 5-phosphate <=> D-ribulose 5-phosphate(2-) | cytoplasm | 5.3.1.6 | Proteus_vulgaris_CSUR_P1868__.RAST.CDS.1580 or Proteus_vulgaris_CSUR_P1868__.RAST.CDS.1345 | -
phosphogluconate dehydrogenase, NAD-dependent | 6-Phospho-D-gluconate + NAD+ => CO2 + NADH + D-ribulose 5-phosphate(2-) | cytoplasm | - | Proteus_vulgaris_CSUR_P1868__.RAST.CDS.2203 | -
glucose 6-phosphate dehydrogenase | D-Glucose 6-phosphate + NADP+ => 6-phospho-D-glucono-1,5-lactone + H+ + NADPH | cytoplasm | - | Proteus_vulgaris_CSUR_P1868__.RAST.CDS.327 | -
gluconokinase | ATP + D-gluconate => 6-Phospho-D-gluconate + ADP + H+ | cytoplasm | 2.7.1.12 | Proteus_vulgaris_CSUR_P1868__.RAST.CDS.1409 | -
Phosphopentomutase | alpha-D-Ribose 1-phosphate <=> alpha-D-Ribose 5-phosphate | cytoplasm | 5.4.2.-, 5.4.2.2, 5.4.2.7 | Proteus_vulgaris_CSUR_P1868__.RAST.CDS.1296 | -
Phosphoribosylpyrophosphate Synthetase | ATP + alpha-D-Ribose 5-phosphate <=> AMP + H+ + 5-Phospho-alpha-D-ribose 1-diphosphate | cytoplasm | 2.7.6.1 | Proteus_vulgaris_CSUR_P1868__.RAST.CDS.370 | -
Ribokinase | ATP + D-ribose => ADP + H+ + alpha-D-Ribose 5-phosphate | cytoplasm | 2.7.1.15 | Proteus_vulgaris_CSUR_P1868__.RAST.CDS.233 or Proteus_vulgaris_CSUR_P1868__.RAST.CDS.2087 or Proteus_vulgaris_CSUR_P1868__.RAST.CDS.3930 or Proteus_vulgaris_CSUR_P1868__.RAST.CDS.1791 or Proteus_vulgaris_CSUR_P1868__.RAST.CDS.1925 | -
D-Ribulokinase | ATP + D-ribulose => ADP + H+ + D-ribulose 5-phosphate(2-) | cytoplasm | 2.7.1.47 | Proteus_vulgaris_CSUR_P1868__.RAST.CDS.1151 | -
Xylulokinase | ATP + D-xylulose => ADP + H+ + D-xylulose 5-phosphate(2-) | cytoplasm | 2.7.1.17 | Proteus_vulgaris_CSUR_P1868__.RAST.CDS.141 | -

Genes: Proteus_vulgaris_CSUR_P1868__.RAST.CDS.1791, Proteus_vulgaris_CSUR_P1868__.RAST.CDS.3930, Proteus_vulgaris_CSUR_P1868__.RAST.CDS.2087, Proteus_vulgaris_CSUR_P1868__.RAST.CDS.233, Proteus_vulgaris_CSUR_P1868__.RAST.CDS.1925, Proteus_vulgaris_CSUR_P1868__.RAST.CDS.1298, Proteus_vulgaris_CSUR_P1868__.RAST.CDS.1926, Proteus_vulgaris_CSUR_P1868__.RAST.CDS.3704, Proteus_vulgaris_CSUR_P1868__.RAST.CDS.1696, Proteus_vulgaris_CSUR_P1868__.RAST.CDS.3703, Proteus_vulgaris_CSUR_P1868__.RAST.CDS.3366, Proteus_vulgaris_CSUR_P1868__.RAST.CDS.631, Proteus_vulgaris_CSUR_P1868__.RAST.CDS.327, Proteus_vulgaris_CSUR_P1868__.RAST.CDS.2203, Proteus_vulgaris_CSUR_P1868__.RAST.CDS.1409, Proteus_vulgaris_CSUR_P1868__.RAST.CDS.3274, Proteus_vulgaris_CSUR_P1868__.RAST.CDS.3186, Proteus_vulgaris_CSUR_P1868__.RAST.CDS.1296, Proteus_vulgaris_CSUR_P1868__.RAST.CDS.370, Proteus_vulgaris_CSUR_P1868__.RAST.CDS.1151, Proteus_vulgaris_CSUR_P1868__.RAST.CDS.1252, Proteus_vulgaris_CSUR_P1868__.RAST.CDS.1580, Proteus_vulgaris_CSUR_P1868__.RAST.CDS.1345, Proteus_vulgaris_CSUR_P1868__.RAST.CDS.1880, Proteus_vulgaris_CSUR_P1868__.RAST.CDS.1387, Proteus_vulgaris_CSUR_P1868__.RAST.CDS.3369, Proteus_vulgaris_CSUR_P1868__.RAST.CDS.141

Subsystem: Pentose phosphate pathway